Membrane Lipid Metabolism in Bacillus boroniphilus JCM 21738
Subsystem of EMBL GEMs Bacillus boroniphilus JCM 21738, a genome-scale metabolic model of Bacillus boroniphilus JCM 21738. It holds 49 reactions and 10 genes.
The model file names no subsystems; reactions are grouped by the subsystem or pathway that their identifiers have in BiGG, VMH, KEGG or MetaCyc, so a group may be only a fragment of its pathway.

1. Acyl-CoA dehydrogenase (butanoyl-CoA), EC 1.3.99.3
   Butanoyl-CoA + Flavin adenine dinucleotide oxidized <=> Crotonoyl-CoA + Flavin adenine dinucleotide reduced  (cytosol)
   Genes: WP_023614316.1 or WP_023614320.1

2. 3-hydroxyacyl-CoA dehydratase (3-hydroxybutanoyl-CoA), EC 4.2.1.55
   (S)-3-Hydroxybutanoyl-CoA <=> Crotonoyl-CoA + H2O  (cytosol)
   Genes: WP_023615415.1

3. Acyl-CoA dehydrogenase (hexanoyl-CoA), EC 1.3.99.3
   Flavin adenine dinucleotide oxidized + Hexanoyl-CoA (n-C6:0CoA) <=> Flavin adenine dinucleotide reduced + Trans-Hex-2-enoyl-CoA  (cytosol)
   Genes: WP_023614316.1 or WP_023614320.1

4. 3-hydroxyacyl-CoA dehydratase (3-hydroxyhexanoyl-CoA), EC 4.2.1.74
   (S)-3-Hydroxyhexanoyl-CoA <=> H2O + Trans-Hex-2-enoyl-CoA  (cytosol)
   Genes: WP_023615415.1

5. Acyl-CoA dehydrogenase (octanoyl-CoA), EC 1.3.99.3
   Flavin adenine dinucleotide oxidized + Octanoyl-CoA (n-C8:0CoA) <=> Flavin adenine dinucleotide reduced + Trans-Oct-2-enoyl-CoA  (cytosol)
   Genes: WP_023614316.1 or WP_023614320.1

6. 3-hydroxyacyl-CoA dehydratase (3-hydroxyoctanoyl-CoA), EC 4.2.1.74
   (S)-3-Hydroxyoctanoyl-CoA <=> H2O + Trans-Oct-2-enoyl-CoA  (cytosol)
   Genes: WP_023615415.1

7. Acyl-CoA dehydrogenase (dodecanoyl-CoA), EC 1.3.99.3
   Dodecanoyl-CoA (n-C12:0CoA) + Flavin adenine dinucleotide oxidized => Trans-Dodec-2-enoyl-CoA + Flavin adenine dinucleotide reduced  (cytosol)
   Genes: WP_023614316.1 or WP_023614320.1

8. 3-hydroxyacyl-CoA dehydratase (3-hydroxydodecanoyl-CoA), EC 4.2.1.74
   (S)-3-Hydroxydodecanoyl-CoA <=> Trans-Dodec-2-enoyl-CoA + H2O  (cytosol)
   Genes: WP_023615415.1

9. Acyl-CoA dehydrogenase (tetradecanoyl-CoA), EC 1.3.99.3
   Flavin adenine dinucleotide oxidized + Tetradecanoyl-CoA (n-C14:0CoA) <=> Flavin adenine dinucleotide reduced + Trans-Tetradec-2-enoyl-CoA  (cytosol)
   Genes: WP_023614316.1 or WP_023614320.1

10. 3-cis-2-trans-enoyl-CoA isomerase, EC 5.3.3.8
   Tetradecenoyl-CoA (n-C14:1CoA) <=> Trans-Tetradec-2-enoyl-CoA  (cytosol)
   Genes: WP_023615180.1 or WP_023615415.1

11. 3-hydroxyacyl-CoA dehydratase (3-hydroxytetradecanoyl-CoA), EC 4.2.1.74
   (S)-3-Hydroxytetradecanoyl-CoA <=> H2O + Trans-Tetradec-2-enoyl-CoA  (cytosol)
   Genes: WP_023615415.1

12. Acyl-CoA dehydrogenase (octadecanoyl-CoA)
   Flavin adenine dinucleotide oxidized + Stearoyl-CoA (n-C18:0CoA) <=> Flavin adenine dinucleotide reduced + Trans-Octadec-2-enoyl-CoA  (cytosol)
   Genes: WP_023614316.1 or WP_023614320.1

13. 3-cis-2-trans-enoyl-CoA isomerase, EC 5.3.3.8
   Octadecenoyl-CoA (n-C18:1CoA) <=> Trans-Octadec-2-enoyl-CoA  (cytosol)
   Genes: WP_023615180.1 or WP_023615415.1

14. 3-hydroxyacyl-CoA dehydratase (3-hydroxyoctadecanoyl-CoA), EC 4.2.1.134
   (S)-3-Hydroxyoctadecanoyl-CoA <=> H2O + Trans-Octadec-2-enoyl-CoA  (cytosol)
   Genes: WP_023615415.1

15. 3-cis-2-trans-enoyl-CoA isomerase, EC 5.3.3.8
   Hexadecenoyl-CoA (n-C16:1CoA) <=> Trans-Hexadec-2-enoyl-CoA  (cytosol)
   Genes: WP_023615180.1 or WP_023615415.1

16. Acyl-CoA dehydrogenase (hexadecanoyl-CoA), EC 1.3.99.3
   Flavin adenine dinucleotide oxidized + Palmitoyl-CoA (n-C16:0CoA) <=> Flavin adenine dinucleotide reduced + Trans-Hexadec-2-enoyl-CoA  (cytosol)
   Genes: WP_023614316.1 or WP_023614320.1

17. 3-hydroxyacyl-CoA dehydratase (3-hydroxyhexadecanoyl-CoA), EC 4.2.1.74
   (S)-3-Hydroxyhexadecanoyl-CoA <=> H2O + Trans-Hexadec-2-enoyl-CoA  (cytosol)
   Genes: WP_023615415.1

18. Acetyl-CoA C-acetyltransferase, EC 2.3.1.9
   2 Acetyl-CoA <=> Acetoacetyl-CoA + Coenzyme A  (cytosol)
   Genes: WP_023613539.1 or WP_023627444.1

19. 3-hydroxyacyl-CoA dehydrogenase (acetoacetyl-CoA), EC 1.1.1.35
   Acetoacetyl-CoA + H+ + Nicotinamide adenine dinucleotide - reduced <=> (S)-3-Hydroxybutanoyl-CoA + Nicotinamide adenine dinucleotide  (cytosol)
   Genes: WP_023614769.1

20. 3-hydroxyacyl-CoA dehydrogenase (acetoacetyl-CoA), EC 1.1.1.35
   (S)-3-Hydroxybutanoyl-CoA + Nicotinamide adenine dinucleotide => Acetoacetyl-CoA + H+ + Nicotinamide adenine dinucleotide - reduced  (cytosol)
   Genes: WP_023615180.1 or WP_023625581.1

21. Acetyl-CoA C-acyltransferase (butanoyl-CoA) (r), EC 2.3.1.9
   Acetyl-CoA + Butanoyl-CoA <=> 3-Oxohexanoyl-CoA + Coenzyme A  (cytosol)
   Genes: WP_023626547.1 or WP_023627444.1

22. 3-hydroxyacyl-CoA dehydrogenase (3-oxohexanoyl-CoA), EC 1.1.1.35
   3-Oxohexanoyl-CoA + H+ + Nicotinamide adenine dinucleotide - reduced <=> (S)-3-Hydroxyhexanoyl-CoA + Nicotinamide adenine dinucleotide  (cytosol)
   Genes: WP_023614769.1

23. 3-hydroxyacyl-CoA dehydrogenase (3-oxohexanoyl-CoA), EC 1.1.1.35
   (S)-3-Hydroxyhexanoyl-CoA + Nicotinamide adenine dinucleotide => 3-Oxohexanoyl-CoA + H+ + Nicotinamide adenine dinucleotide - reduced  (cytosol)
   Genes: WP_023615180.1 or WP_023625581.1

24. Acetyl-CoA C-acyltransferase (hexanoyl-CoA) (r), EC 2.3.1.9
   Acetyl-CoA + Hexanoyl-CoA (n-C6:0CoA) <=> 3-Oxooctanoyl-CoA + Coenzyme A  (cytosol)
   Genes: WP_023626547.1 or WP_023627444.1

25. 3-hydroxyacyl-CoA dehydrogenase (3-oxooctanoyl-CoA), EC 1.1.1.35
   3-Oxooctanoyl-CoA + H+ + Nicotinamide adenine dinucleotide - reduced <=> (S)-3-Hydroxyoctanoyl-CoA + Nicotinamide adenine dinucleotide  (cytosol)
   Genes: WP_023614769.1

26. 3-hydroxyacyl-CoA dehydrogenase (3-oxooctanoyl-CoA), EC 1.1.1.35
   (S)-3-Hydroxyoctanoyl-CoA + Nicotinamide adenine dinucleotide => 3-Oxooctanoyl-CoA + H+ + Nicotinamide adenine dinucleotide - reduced  (cytosol)
   Genes: WP_023615180.1 or WP_023625581.1

27. Acetyl-CoA C-acyltransferase (octanoyl-CoA) (r), EC 2.3.1.9
   Acetyl-CoA + Octanoyl-CoA (n-C8:0CoA) <=> 3-Oxodecanoyl-CoA + Coenzyme A  (cytosol)
   Genes: WP_023626547.1 or WP_023627444.1

28. 3-hydroxyacyl-CoA dehydrogenase (3-oxodecanoyl-CoA), EC 1.1.1.35
   3-Oxodecanoyl-CoA + H+ + Nicotinamide adenine dinucleotide - reduced <=> (S)-3-Hydroxydecanoyl-CoA + Nicotinamide adenine dinucleotide  (cytosol)
   Genes: WP_023614769.1

29. 3-hydroxyacyl-CoA dehydratase (3-hydroxydecanoyl-CoA), EC 4.2.1.74
   (S)-3-Hydroxydecanoyl-CoA <=> Trans-Dec-2-enoyl-CoA + H2O  (cytosol)
   Genes: WP_023615415.1

30. Acyl-CoA dehydrogenase (decanoyl-CoA), EC 1.3.99.3
   Decanoyl-CoA (n-C10:0CoA) + Flavin adenine dinucleotide oxidized <=> Trans-Dec-2-enoyl-CoA + Flavin adenine dinucleotide reduced  (cytosol)
   Genes: WP_023614316.1 or WP_023614320.1

31. 3-hydroxyacyl-CoA dehydrogenase (3-oxodecanoyl-CoA), EC 1.1.1.35
   (S)-3-Hydroxydecanoyl-CoA + Nicotinamide adenine dinucleotide => 3-Oxodecanoyl-CoA + H+ + Nicotinamide adenine dinucleotide - reduced  (cytosol)
   Genes: WP_023615180.1 or WP_023625581.1

32. Acetyl-CoA C-acyltransferase (decanoyl-CoA) (r), EC 2.3.1.9
   3-Oxododecanoyl-CoA + Coenzyme A => Acetyl-CoA + Decanoyl-CoA (n-C10:0CoA)  (cytosol)
   Genes: WP_023627444.1

33. Acetyl-CoA C-acyltransferase (dodecanoyl-CoA) (r), EC 2.3.1.9
   Acetyl-CoA + Dodecanoyl-CoA (n-C12:0CoA) <=> 3-Oxotetradecanoyl-CoA + Coenzyme A  (cytosol)
   Genes: WP_023627444.1

34. 3-hydroxyacyl-CoA dehydrogenase (3-oxotetradecanoyl-CoA), EC 1.1.1.35
   3-Oxotetradecanoyl-CoA + H+ + Nicotinamide adenine dinucleotide - reduced <=> (S)-3-Hydroxytetradecanoyl-CoA + Nicotinamide adenine dinucleotide  (cytosol)
   Genes: WP_023614769.1

35. 3-hydroxyacyl-CoA dehydrogenase (3-oxotetradecanoyl-CoA), EC 1.1.1.35
   (S)-3-Hydroxytetradecanoyl-CoA + Nicotinamide adenine dinucleotide => 3-Oxotetradecanoyl-CoA + H+ + Nicotinamide adenine dinucleotide - reduced  (cytosol)
   Genes: WP_023615180.1 or WP_023625581.1

36. Acetyl-CoA C-acyltransferase (tetradecanoyl-CoA) (r), EC 2.3.1.9
   Acetyl-CoA + Tetradecanoyl-CoA (n-C14:0CoA) <=> 3-Oxohexadecanoyl-CoA + Coenzyme A  (cytosol)
   Genes: WP_023626547.1 or WP_023627444.1

37. 3-hydroxyacyl-CoA dehydrogenase (3-oxohexadecanoyl-CoA), EC 1.1.1.35
   3-Oxohexadecanoyl-CoA + H+ + Nicotinamide adenine dinucleotide - reduced <=> (S)-3-Hydroxyhexadecanoyl-CoA + Nicotinamide adenine dinucleotide  (cytosol)
   Genes: WP_023614769.1

38. 3-hydroxyacyl-CoA dehydrogenase (3-oxohexadecanoyl-CoA), EC 1.1.1.35
   (S)-3-Hydroxyhexadecanoyl-CoA + Nicotinamide adenine dinucleotide => 3-Oxohexadecanoyl-CoA + H+ + Nicotinamide adenine dinucleotide - reduced  (cytosol)
   Genes: WP_023615180.1 or WP_023625581.1

39. Acetyl-CoA acyltransferase (hexadecanoyl-CoA), (r)
   3-Oxooctadecanoyl-CoA + Coenzyme A <=> Acetyl-CoA + Palmitoyl-CoA (n-C16:0CoA)  (cytosol)
   Genes: WP_023627444.1

40. Acetyl-CoA carboxylase, EC 6.4.1.2
   Acetyl-CoA + ATP + Bicarbonate => ADP + H+ + Malonyl-CoA + Phosphate  (cytosol)

41. Malonyl-CoA-ACP transacylase, EC 2.3.1.86
   Acyl carrier protein + Malonyl-CoA <=> Coenzyme A + Malonyl-[acyl-carrier protein]  (cytosol)

42. Beta-ketoacyl-ACP synthase, EC 2.3.1.86
   Acetyl-ACP + H+ + Malonyl-[acyl-carrier protein] => Acyl carrier protein + Acetoacetyl-ACP + CO2  (cytosol)
   Genes: WP_035209333.1

43. Acetyl-CoA ACP transacylase, EC 2.3.1.86
   Acyl carrier protein + Acetyl-CoA <=> Acetyl-ACP + Coenzyme A  (cytosol)
   Genes: WP_035209333.1

44. Beta-ketoacyl-ACP synthase (2), EC 2.3.1.180
   Acetyl-CoA + H+ + Malonyl-[acyl-carrier protein] => Acetoacetyl-ACP + CO2 + Coenzyme A  (cytosol)
   Genes: WP_035209333.1

45. Malonyl-ACP decarboxylase, EC 4.1.1.87
   H+ + Malonyl-[acyl-carrier protein] => Acetyl-ACP + CO2  (cytosol)
   Genes: WP_035209333.1

46. 3-hydroxyacyl-CoA dehydrogenase (3-oxododecanoyl-CoA), EC 1.1.1.35
   3-Oxododecanoyl-CoA + H+ + Nicotinamide adenine dinucleotide - reduced <=> (S)-3-Hydroxydodecanoyl-CoA + Nicotinamide adenine dinucleotide  (cytosol)
   Genes: WP_023614769.1

47. 3-hydroxyacyl-CoA dehydrogenase (3-oxododecanoyl-CoA), EC 1.1.1.35
   (S)-3-Hydroxydodecanoyl-CoA + Nicotinamide adenine dinucleotide => 3-Oxododecanoyl-CoA + H+ + Nicotinamide adenine dinucleotide - reduced  (cytosol)
   Genes: WP_023615180.1 or WP_023625581.1

48. 3-hydroxyacyl-CoA dehydrogenase (3-oxooctadecanoyl-CoA), peroxisomal, EC 1.1.1.35
   3-Oxooctadecanoyl-CoA + H+ + Nicotinamide adenine dinucleotide - reduced <=> (S)-3-Hydroxyoctadecanoyl-CoA + Nicotinamide adenine dinucleotide  (cytosol)
   Genes: WP_023614769.1

49. 3-hydroxyacyl-CoA dehydrogenase (3-oxooctadecanoyl-CoA), EC 1.1.1.35
   (S)-3-Hydroxyoctadecanoyl-CoA + Nicotinamide adenine dinucleotide => 3-Oxooctadecanoyl-CoA + H+ + Nicotinamide adenine dinucleotide - reduced  (cytosol)
   Genes: WP_023615180.1